EMBL GEMs Streptococcus orisratti DSM 15617: Threonine and Lysine Metabolism
Organism: Streptococcus orisratti DSM 15617
12 reactions and 12 genes.
The model file names no subsystems; reactions are grouped by the subsystem or pathway that their identifiers have in BiGG, VMH, KEGG or MetaCyc, so a group may be only a fragment of its pathway.

- L-Aspartate + ATP ⇌ 4-Phospho-L-aspartate + ADP in the cytosol. Aspartate kinase (EC 2.7.2.4), encoded by A3I7_RS0105665.
- L-Aspartate 4-semialdehyde + NADP+ + Phosphate ⇌ 4-Phospho-L-aspartate + H+ + NADPH in the cytosol. Aspartate-semialdehyde dehydrogenase (EC 1.2.1.11), encoded by A3I7_RS0103435.
- L-Allo-threonine + NADP+ ⇌ L-2-Amino-3-oxobutanoate + H+ + NADPH in the cytosol. L-allo-threonine dehydrogenase (EC 1.1.1.381), encoded by A3I7_RS0102525 or A3I7_RS0104460.
- L-Homoserine + NADP+ ⇌ L-Aspartate 4-semialdehyde + H+ + NADPH in the cytosol. Homoserine dehydrogenase (NADPH) (EC 1.1.1.3), encoded by A3I7_RS0104610.
- L-Aspartate 4-semialdehyde + Pyruvate → 2,3-Dihydrodipicolinate + H+ + 2 H2O in the cytosol. Dihydrodipicolinate synthase, encoded by dapA.
- 2,3-Dihydrodipicolinate + H+ + NADPH → NADP+ + 2,3,4,5-Tetrahydrodipicolinate in the cytosol. Dihydrodipicolinate reductase (NADPH) (EC 1.3.1.26), encoded by dapB.
- H2O + Succinyl-CoA + 2,3,4,5-Tetrahydrodipicolinate → CoA + N-Succinyl-2-L-amino-6-oxoheptanedioate in the cytosol. Tetrahydrodipicolinate succinylase (EC 2.3.1.117), encoded by dapD.
- ATP + L-Homoserine → ADP + H+ + O-Phospho-L-homoserine in the cytosol. Homoserine kinase (EC 2.7.1.39), encoded by thrB.
- H2O + O-Phospho-L-homoserine → Phosphate + L-Threonine in the cytosol. Threonine synthase (EC 4.2.3.1), encoded by thrC.
- H2O + N-Succinyl-LL-2,6-diaminoheptanedioate → LL-2,6-Diaminoheptanedioate + Succinate in the cytosol. Succinyl-diaminopimelate desuccinylase (EC 3.5.1.18), encoded by pepV.
- LL-2,6-Diaminoheptanedioate ⇌ Meso-2,6-Diaminoheptanedioate in the cytosol. Diaminopimelate epimerase (EC 5.1.1.7), no gene assigned.
- Meso-2,6-Diaminoheptanedioate + H+ → CO2 + L-Lysine in the cytosol. Diaminopimelate decarboxylase (EC 4.1.1.20), encoded by A3I7_RS0109100.